Organism: Erigeron canadensis
Source: MapMan bin assignment (PLAZA 5.0)

Genes assigned to this bin (2):
- ECA238G0488
- ECA248G0810

MapMan bin: Carbohydrate metabolism > sucrose metabolism > biosynthesis > sucrose-phosphate phosphatase
Identifier: 3.1.2.8
Parent bin: Carbohydrate metabolism > sucrose metabolism > biosynthesis
